One subsystem of EMBL GEMs Bradyrhizobium erythrophlei GAS138, a genome-scale metabolic model of Bradyrhizobium erythrophlei GAS138: 5 reactions and 4 genes.
The model file names no subsystems; reactions are grouped by the subsystem or pathway that their identifiers have in BiGG, VMH, KEGG or MetaCyc, so a group may be only a fragment of its pathway.

1. 3-hydroxyacyl-CoA dehydratase (3-hydroxyisobutyryl-CoA) (mitochondria), EC 4.2.1.17
   H2O + 2-Methylprop-2-enoyl-CoA => (S)-3-Hydroxyisobutyryl-CoA  (cytosol)

2. 2 Methylprop 2 enoyl CoA  2 Methylbut 2 enoyl CoA, EC 4.2.1.17
   H2O + Trans-2-Methylbut-2-enoyl-CoA <=> (S)-3-Hydroxy-2-methylbutyryl-CoA  (cytosol)
   Genes: WP_079605673.1 or WP_079606238.1

3. 3 hydroxyacyl CoA dehydrogenase  2 Methylacetoacetyl CoA, EC 1.1.1.35
   NAD+ + (S)-3-Hydroxy-2-methylbutyryl-CoA <=> H+ + NADH + 2-Methyl-3-acetoacetyl-CoA  (cytosol)

4. 2-Methylacetyl-CoA thiolase, EC 2.3.1.9
   CoA + 2-Methyl-3-acetoacetyl-CoA => Acetyl-CoA + Propanoyl-CoA  (cytosol)
   Genes: WP_079605693.1 or WP_079607852.1

5. 2-oxoisovalerate dehydrogenase (acylating; 3-methyl-2-oxopentanoate), EC 1.2.1.25
   (S)-3-Methyl-2-oxopentanoate + CoA + NAD+ => CO2 + NADH + 2-Methylbutanoyl-CoA  (cytosol)

Subsystem: Valine, leucine and isoleucine degradation